Folate biosynthesis - Shigella flexneri NCTC1 (serotype 2a)
KEGG pathway sft00790
Organism: Shigella flexneri NCTC1 (serotype 2a) (Prokaryotes > Bacteria > Enterobacteria > Shigella)
Genes are placed on KEGG's reference pathway by orthology. The organism may not use every step.
Class: Metabolism > Metabolism of cofactors and vitamins

[Tetrahydrofolate biosynthesis, GTP => THF (module M00126, complete in this genome)]
1) GTP => Formamidopyrimidine nucleoside triphosphate. GTP + H2O <=> Formamidopyrimidine nucleoside triphosphate (R00428, EC 3.5.4.16). Catalysed by GTP cyclohydrolase IA: folE (NCTC1_02459).
2) Formamidopyrimidine nucleoside triphosphate => 2,5-Diaminopyrimidine nucleoside triphosphate. Formamidopyrimidine nucleoside triphosphate + H2O <=> 2,5-Diaminopyrimidine nucleoside triphosphate + Formate (R05046, EC 3.5.4.16). Catalysed by GTP cyclohydrolase IA: folE.
3) 2,5-Diaminopyrimidine nucleoside triphosphate <=> 2,5-Diamino-6-(5'-triphosphoryl-3',4'-trihydroxy-2'-oxopentyl)-amino-4-oxopyrimidine (R05048, EC 3.5.4.16). Catalysed by GTP cyclohydrolase IA: folE.
4) 2,5-Diamino-6-(5'-triphosphoryl-3',4'-trihydroxy-2'-oxopentyl)-amino-4-oxopyrimidine => 7,8-Dihydroneopterin 3'-triphosphate. 7,8-Dihydroneopterin 3'-triphosphate + H2O <=> 2,5-Diamino-6-(5'-triphosphoryl-3',4'-trihydroxy-2'-oxopentyl)-amino-4-oxopyrimidine (R04639, EC 3.5.4.16). Catalysed by GTP cyclohydrolase IA: folE.
5) 7,8-Dihydroneopterin 3'-triphosphate => Dihydroneopterin phosphate. 7,8-Dihydroneopterin 3'-triphosphate + H2O <=> Dihydroneopterin phosphate + Diphosphate (R04638, EC 3.6.1.67). Catalysed by dihydroneopterin triphosphate diphosphatase: nudB (NCTC1_02030).
6) Dihydroneopterin phosphate => 7,8-Dihydroneopterin. Reaction R04621. No gene is listed for this step.
- Alternative to steps 5-6: 7,8-Dihydroneopterin 3'-triphosphate => 7,8-Dihydroneopterin. 7,8-Dihydroneopterin 3'-triphosphate + 3 H2O <=> 7,8-Dihydroneopterin + 3 Orthophosphate (R04620, EC 3.1.3.1). Catalysed by alkaline phosphatase: phoA (NCTC1_00241).
7) 7,8-Dihydroneopterin => 6-(Hydroxymethyl)-7,8-dihydropterin. 7,8-Dihydroneopterin <=> Glycolaldehyde + 6-(Hydroxymethyl)-7,8-dihydropterin (R03504, EC 4.1.2.25). Catalysed by 7,8-dihydroneopterin aldolase/epimerase/oxygenase: folB (NCTC1_03356).
8) 6-(Hydroxymethyl)-7,8-dihydropterin => 6-Hydroxymethyl-7,8-dihydropterin diphosphate. ATP + 6-(Hydroxymethyl)-7,8-dihydropterin <=> AMP + 6-Hydroxymethyl-7,8-dihydropterin diphosphate (R03503, EC 2.7.6.3). Catalysed by 2-amino-4-hydroxy-6-hydroxymethyldihydropteridine diphosphokinase: folK (NCTC1_00137).
9) From the product of step 7: 6-(Hydroxymethyl)-7,8-dihydropterin => Dihydropteroate. 6-(Hydroxymethyl)-7,8-dihydropterin + 4-Aminobenzoate <=> Dihydropteroate + H2O (R03066, EC 2.5.1.15). Catalysed by dihydropteroate synthase: folP (NCTC1_03492).
10) From the product of step 8: 6-Hydroxymethyl-7,8-dihydropterin diphosphate => Dihydropteroate. 6-Hydroxymethyl-7,8-dihydropterin diphosphate + 4-Aminobenzoate <=> Diphosphate + Dihydropteroate (R03067, EC 2.5.1.15). Catalysed by dihydropteroate synthase: folP.
11) Dihydropteroate => Dihydrofolate. ATP + Dihydropteroate + L-Glutamate <=> ADP + Orthophosphate + Dihydrofolate (R02237, EC 6.3.2.12, 6.3.2.17). Catalysed by dihydrofolate synthase / folylpolyglutamate synthase: folC (NCTC1_02626).
12) Dihydrofolate <=> Tetrahydrofolate. Tetrahydrofolate + NAD+ <=> Dihydrofolate + NADH + H+ (R00936, EC 1.5.1.3). Catalysed by dihydrofolate reductase: folA (NCTC1_00045); dihydromonapterin reductase / dihydrofolate reductase: folM (NCTC1_01765). Alternatively: Tetrahydrofolate + NADP+ <=> Dihydrofolate + NADPH + H+ (R00939, EC 1.5.1.3). Catalysed by dihydrofolate reductase: folA; dihydromonapterin reductase / dihydrofolate reductase: folM.

[PreQ1 biosynthesis, GTP => 7-Aminomethyl-7-deazaguanine (module M00988, complete in this genome)]
1) GTP => Formamidopyrimidine nucleoside triphosphate. Reaction R00428 (folE), as in step 1 of module M00126.
2) Formamidopyrimidine nucleoside triphosphate => 2,5-Diaminopyrimidine nucleoside triphosphate. Reaction R05046 (folE), as in step 2 of module M00126.
3) 2,5-Diaminopyrimidine nucleoside triphosphate => 2,5-Diamino-6-(5'-triphosphoryl-3',4'-trihydroxy-2'-oxopentyl)-amino-4-oxopyrimidine. Reaction R05048 (folE), as in step 3 of module M00126.
4) 2,5-Diamino-6-(5'-triphosphoryl-3',4'-trihydroxy-2'-oxopentyl)-amino-4-oxopyrimidine => 7,8-Dihydroneopterin 3'-triphosphate. Reaction R04639 (folE), as in step 4 of module M00126.
5) 7,8-Dihydroneopterin 3'-triphosphate => 6-Carboxy-5,6,7,8-tetrahydropterin. 7,8-Dihydroneopterin 3'-triphosphate + H2O <=> 6-Carboxy-5,6,7,8-tetrahydropterin + Acetaldehyde + Triphosphate (R09959, EC 4.1.2.50). Catalysed by 6-pyruvoyltetrahydropterin/6-carboxytetrahydropterin synthase: sscR (NCTC1_03060).
6) 6-Carboxy-5,6,7,8-tetrahydropterin => 7-Carboxy-7-carbaguanine. 6-Carboxy-5,6,7,8-tetrahydropterin <=> 7-Carboxy-7-carbaguanine + Ammonia (R10002, EC 4.3.99.3). Catalysed by 7-carboxy-7-deazaguanine synthase: queE (NCTC1_03070).
7) 7-Carboxy-7-carbaguanine => 7-Cyano-7-carbaguanine. 2 ATP + Ammonia + 7-Carboxy-7-carbaguanine <=> 2 AMP + 2 Diphosphate + 7-Cyano-7-carbaguanine (R09978, EC 6.3.4.20). Catalysed by 7-cyano-7-deazaguanine synthase: queC (NCTC1_00401).
8) 7-Cyano-7-carbaguanine => 7-Aminomethyl-7-carbaguanine. 7-Aminomethyl-7-carbaguanine + 2 NADP+ <=> 7-Cyano-7-carbaguanine + 2 NADPH + 2 H+ (R07605, EC 1.7.1.13). Catalysed by 7-cyano-7-deazaguanine reductase: queF (NCTC1_03087).

[Molybdenum cofactor biosynthesis, GTP => molybdenum cofactor (module M00880, partly present)]
1) GTP => (8S)-3',8-Cyclo-7,8-dihydroguanosine 5'-triphosphate. Reaction R09394. No gene is listed for this step.
2) (8S)-3',8-Cyclo-7,8-dihydroguanosine 5'-triphosphate => Precursor Z. (8S)-3',8-Cyclo-7,8-dihydroguanosine 5'-triphosphate + H2O <=> Precursor Z + Diphosphate (R11372, EC 4.6.1.17). Catalysed by cyclic pyranopterin monophosphate synthase: moaC (NCTC1_00740).
3) Precursor Z => Molybdopterin. Precursor Z + 2 Thiocarboxy-[sulfur-carrier protein] <=> Molybdopterin + 2 Sulfur-carrier protein (R09395, EC 2.8.1.12). Catalysed by molybdopterin synthase catalytic subunit: moaE (NCTC1_00742).
4) Molybdopterin => Adenylated molybdopterin. ATP + Molybdopterin <=> Diphosphate + Adenylated molybdopterin (R09726, EC 2.7.7.75). Catalysed by molybdopterin adenylyltransferase: moaB (NCTC1_00739); molybdopterin adenylyltransferase: mog (NCTC1_00010).
5) Adenylated molybdopterin => Molybdoenzyme molybdenum cofactor. Adenylated molybdopterin + Molybdate <=> Molybdoenzyme molybdenum cofactor + AMP + H2O (R09735, EC 2.10.1.1). Catalysed by molybdopterin molybdotransferase: moeA (NCTC1_00787).

[Further reactions]
- GTP => 2,5-Diamino-6-(5-phospho-D-ribosylamino)pyrimidin-4(3H)-one. GTP + 4 H2O <=> Formate + 2,5-Diamino-6-(5-phospho-D-ribosylamino)pyrimidin-4(3H)-one + 2 Orthophosphate (R00425, EC 3.5.4.25). Catalysed by GTP cyclohydrolase II: ribA (NCTC1_01354).
- 7,8-Dihydroneopterin 3'-triphosphate => 6-Pyruvoyltetrahydropterin. 7,8-Dihydroneopterin 3'-triphosphate <=> 6-Pyruvoyltetrahydropterin + Triphosphate (R04286, EC 4.2.3.12). Catalysed by 6-pyruvoyltetrahydropterin/6-carboxytetrahydropterin synthase: sscR.
- 7,8-Dihydroneopterin 3'-triphosphate <=> 7,8-Dihydromonapterin 3'-triphosphate (R11082, EC 5.1.99.7). Catalysed by D-erythro-7,8-dihydroneopterin triphosphate epimerase: folX (NCTC1_02614).
- 7,8-Dihydroneopterin => 7,8-Dihydroxanthopterin. 7,8-Dihydroneopterin + Oxygen <=> 7,8-Dihydroxanthopterin + Formate + Glycolaldehyde (R11037, EC 1.13.11.81). Catalysed by 7,8-dihydroneopterin aldolase/epimerase/oxygenase: folB.
- 7,8-Dihydroneopterin <=> 7,8-Dihydromonapterin (R11073, EC 5.1.99.8). Catalysed by 7,8-dihydroneopterin aldolase/epimerase/oxygenase: folB.
- 7,8-Dihydromonapterin => 5,6,7,8-Tetrahydromonapterin. 5,6,7,8-Tetrahydromonapterin + NADP+ <=> 7,8-Dihydromonapterin + NADPH + H+ (R11019, EC 1.5.1.50). Catalysed by dihydromonapterin reductase / dihydrofolate reductase: folM.
- Dihydrofolate <=> Folate. Dihydrofolate + NAD+ <=> Folate + NADH + H+ (R02235, EC 1.5.1.3). Catalysed by dihydrofolate reductase: folA.
- Folate => Tetrahydrofolate. Tetrahydrofolate + 2 NAD+ <=> Folate + 2 NADH + 2 H+ (R00937, EC 1.5.1.3). Catalysed by dihydrofolate reductase: folA.
- Tetrahydrofolate <=> THF-L-glutamate. ATP + Tetrahydrofolate + L-Glutamate <=> ADP + Orthophosphate + THF-L-glutamate (R00942, EC 6.3.2.17). Catalysed by dihydrofolate synthase / folylpolyglutamate synthase: folC.
- Folate => Tetrahydrofolate. Tetrahydrofolate + 2 NADP+ <=> Folate + 2 NADPH + 2 H+ (R00940, EC 1.5.1.3). Catalysed by dihydrofolate reductase: folA.
- Dihydrofolate <=> Folate. Dihydrofolate + NADP+ <=> Folate + NADPH + H+ (R02236, EC 1.5.1.3). Catalysed by dihydrofolate reductase: folA.
- 7,8-Dihydrobiopterin => Tetrahydrobiopterin. Tetrahydrobiopterin + NADP+ <=> 7,8-Dihydrobiopterin + NADPH + H+ (R11765, EC 1.5.1.3). Catalysed by dihydrofolate reductase: folA.
- Molybdoenzyme molybdenum cofactor => Guanylyl molybdenum cofactor. Molybdoenzyme molybdenum cofactor + GTP <=> Guanylyl molybdenum cofactor + Diphosphate (R11581, EC 2.7.7.77). Catalysed by molybdenum cofactor guanylyltransferase: mobA (NCTC1_04249).
- Chorismate => 4-Amino-4-deoxychorismate. Chorismate + L-Glutamine <=> 4-Amino-4-deoxychorismate + L-Glutamate (R01716, EC 2.6.1.85). Catalysed by para-aminobenzoate synthetase component II: pabA (NCTC1_03659); para-aminobenzoate synthetase component I: pabB (NCTC1_01517).
- 4-Amino-4-deoxychorismate => 4-Aminobenzoate. 4-Amino-4-deoxychorismate <=> 4-Aminobenzoate + Pyruvate (R05553, EC 4.1.3.38). Catalysed by 4-amino-4-deoxychorismate lyase: pabC (NCTC1_01153).
- THF-polyglutamate <=> THF-polyglutamate. ATP + THF-polyglutamate(n) + L-Glutamate <=> ADP + Orthophosphate + THF-polyglutamate(n+1) (R04241, EC 6.3.2.17). Catalysed by dihydrofolate synthase / folylpolyglutamate synthase: folC.

[Modules complete in this genome]
- Tetrahydrofolate biosynthesis, GTP => THF (M00126)
- PreQ1 biosynthesis, GTP => 7-Aminomethyl-7-deazaguanine (M00988)
